SLC24A4: predicted functional interactions
Reactome functional interaction network. Organism: Homo sapiens.

SLC24A4 has a predicted functional interaction (classifier score) with SLC24A3 (0.89).